Fructose and mannose metabolism - Caenorhabditis remanei (nematode)
KEGG pathway crq00051
Organism: Caenorhabditis remanei (nematode) (Eukaryotes > Animals > other Ecdysozoa > Nematodes)
The steps and any description are KEGG's general ones. This genome's genes are matched to them by orthology.
Class: Metabolism > Carbohydrate metabolism

[GDP-Man biosynthesis, Man => GDP-Man (module M01015, complete in this genome)]
Step 1: D-Mannose => D-Mannose 6-phosphate. ATP + D-Mannose <=> ADP + D-Mannose 6-phosphate (R01326, EC 2.7.1.1). Catalysed by hexokinase: GCK72_001404.
Step 2: D-Mannose 6-phosphate <=> D-Mannose 1-phosphate (R01818, EC 5.4.2.8). Catalysed by phosphomannomutase: GCK72_013068.
Step 3: D-Mannose 1-phosphate => GDP-mannose. GTP + D-Mannose 1-phosphate <=> Diphosphate + GDP-mannose (R00885, EC 2.7.7.13). Catalysed by mannose-1-phosphate guanylyltransferase: GCK72_014275, GCK72_002284.

[GDP-L-Fuc biosynthesis, GDP-Man => GDP-L-Fuc (module M01016, complete in this genome)]
Step 1: GDP-mannose => GDP-4-dehydro-6-deoxy-D-mannose. GDP-mannose <=> GDP-4-dehydro-6-deoxy-D-mannose + H2O (R00888, EC 4.2.1.47). Catalysed by GDPmannose 4,6-dehydratase: GCK72_013368.
Step 2: GDP-4-dehydro-6-deoxy-D-mannose => GDP-L-fucose. GDP-L-fucose + NADP+ <=> GDP-4-dehydro-6-deoxy-D-mannose + NADPH + H+ (R05692, EC 1.1.1.271). Catalysed by GDP-L-fucose synthase: GCK72_009924.

[Further reactions]
D-Fructose 6-phosphate <=> D-Mannose 6-phosphate. D-Mannose 6-phosphate <=> D-Fructose 6-phosphate (R00772, EC 5.3.1.8). Catalysed by mannose-6-phosphate isomerase: GCK72_009521, GCK72_017310.
D-Fructose => D-Fructose 6-phosphate. ATP + D-Fructose <=> ADP + D-Fructose 6-phosphate (R00760, EC 2.7.1.1). Catalysed by hexokinase: GCK72_001404.
D-Fructose 6-phosphate => D-Fructose 1,6-bisphosphate. ATP + D-Fructose 6-phosphate <=> ADP + D-Fructose 1,6-bisphosphate (R00756, EC 2.7.1.11). Catalysed by 6-phosphofructokinase 1: GCK72_017305, GCK72_023844.
D-Fructose 1,6-bisphosphate => D-Fructose 6-phosphate. D-Fructose 1,6-bisphosphate + H2O <=> D-Fructose 6-phosphate + Orthophosphate (R00762, EC 3.1.3.11). Catalysed by fructose-1,6-bisphosphatase I: GCK72_000945.
D-Fructose 1,6-bisphosphate <=> D-Glyceraldehyde 3-phosphate. D-Fructose 1,6-bisphosphate <=> Glycerone phosphate + D-Glyceraldehyde 3-phosphate (R01068, EC 4.1.2.13). Catalysed by fructose-bisphosphate aldolase, class I: GCK72_008189, GCK72_010649.
D-Glyceraldehyde 3-phosphate <=> Glycerone phosphate (R01015, EC 5.3.1.1). Catalysed by triosephosphate isomerase (TIM): GCK72_006593.
D-Fructose 1-phosphate <=> Glycerone phosphate + D-Glyceraldehyde (R02568, EC 4.1.2.13). Catalysed by fructose-bisphosphate aldolase, class I: GCK72_008189, GCK72_010649.
D-Glyceraldehyde => D-Glyceraldehyde 3-phosphate. ATP + D-Glyceraldehyde <=> ADP + D-Glyceraldehyde 3-phosphate (R01059, EC 2.7.1.28). Catalysed by triose/dihydroxyacetone kinase / FAD-AMP lyase (cyclizing): GCK72_019051.
D-Sorbitol <=> D-Fructose. D-Sorbitol + NAD+ <=> D-Fructose + NADH + H+ (R00875, EC 1.1.1.14). Catalysed by L-iditol 2-dehydrogenase: GCK72_018424.
D-Sorbitol <=> alpha-D-Glucose. D-Sorbitol + NADP+ <=> alpha-D-Glucose + NADPH + H+ (R01787, EC 1.1.1.21). Catalysed by aldehyde reductase: GCK72_005759.

[Modules complete in this genome]
GDP-L-Fuc biosynthesis, GDP-Man => GDP-L-Fuc (M01016)
GDP-Man biosynthesis, Man => GDP-Man (M01015)
GDP-Man biosynthesis, Fru-6P => GDP-Man (M01000)
